Carbohydrate-active enzymes of one genome, by CAZy family (locus or protein name [GenBank protein]).
Glycoside Hydrolases (GH) in 25 proteins; GlycosylTransferases (GT) in 45 proteins; Carbohydrate Esterases (CE) in 12 proteins; Auxiliary Activitys (AA) in 2 proteins; Carbohydrate-Binding Modules (CBM) in 17 proteins

GH1 (1): DY471_04935 [AXO91788.1]
GH4 (1): DY471_26500 [AXO95758.1]
GH13 (5): DY471_03350 (TreC) [AXO91513.1]; DY471_17430 [AXO94074.1]; DY471_05940 [AXO91968.1]; DY471_20620 [AXO94672.1]; DY471_02260 [AXO91317.1]
GH18 (1): DY471_18870 [AXO94344.1]
GH18+CBM2 (1): DY471_02335 [AXO91332.1]
GH18+CE4+GT2 (1): DY471_17065 [AXO94008.1]
GH23 (1): DY471_08430 [AXO92436.1]
GH25 (2): DY471_17160 [AXO94024.1]; DY471_27990 [AXO96196.1]
GH73 (1): DY471_02405 [AXO91345.1]
GH113 (1): DY471_16275 [AXO96108.1]
GH126 (1): DY471_26570 [AXO95772.1]
GH170 (3): DY471_04370 [AXO91687.1]; DY471_04200 [AXO91653.1]; DY471_04230 [AXO91659.1]
GHnc (1): DY471_09705 [AXO92672.1]
GT1 (3): DY471_13260 [AXO93311.1]; DY471_10265 [AXO92776.1]; DY471_13995 [AXO93445.1]
GT2 (9): DY471_08055 [AXO92364.1]; DY471_25195 [AXO95512.1]; DY471_17080 [AXO94010.1]; DY471_11505 [AXO92997.1]; DY471_06200 [AXO92017.1]; DY471_27580 [AXO95967.1]; DY471_26820 [AXO95820.1]; DY471_26645 [AXO95787.1]; DY471_06180 [AXO92013.1]
GT2+GT2 (6): DY471_15090 [AXO93651.1]; DY471_02660 [AXO91394.1]; DY471_15105 [AXO93654.1]; DY471_15110 [AXO93655.1]; DY471_02645 [AXO91391.1]; DY471_17585 [AXO94102.1]
GT4 (6): DY471_08060 [AXO92365.1]; DY471_25165 [AXO95507.1]; DY471_27545 [AXO95960.1]; DY471_24330 [AXO95375.1]; DY471_26815 [AXO95819.1]; DY471_07780 (BshA) [AXO92313.1]
GT5 (1): DY471_24870 (GlgA) [AXO96160.1]
GT26 (2): DY471_14335 [AXO93508.1]; DY471_27540 [AXO95959.1]
GT28 (3): DY471_20070 [AXO96130.1]; DY471_02675 [AXO91397.1]; DY471_21840 [AXO94901.1]
GT35 (1): DY471_24865 [AXO95475.1]
GT51 (6): DY471_02915 [AXO91427.1]; DY471_05560 [AXO91897.1]; DY471_07850 [AXO92327.1]; DY471_11800 [AXO93051.1]; DY471_07380 [AXO92239.1]; DY471_27315 [AXO95914.1]
GT102 (1): DY471_11510 [AXO92998.1]
GT119 (4): DY471_20075 (SpovE) [AXO94572.1]; DY471_20265 (FtsW) [AXO94607.1]; DY471_21355 [AXO94810.1]; DY471_06175 [AXO92012.1]
GT121 (1): DY471_08050 [AXO92363.1]
GTnc (1): DY471_17560 (fragment) [AXO96119.1]
CE4 (9): DY471_02550 (PdaA) [AXO91373.1]; DY471_14695 [AXO93577.1]; DY471_09005 [AXO92541.1]; DY471_09730 [AXO92676.1]; DY471_09660 [AXO92665.1]; DY471_19540 [AXO94467.1]; DY471_18045 (PdaB) [AXO94188.1]; DY471_26475 [AXO95753.1]; DY471_00870 (PdaB) [AXO91098.1]
CE9 (1): DY471_20825 (NagA) [AXO96138.1]
CE14 (1): DY471_07775 (Bshb1) [AXO92312.1]
AA10 (1): DY471_14120 [AXO93468.1]
AA10+CBM5 (1): DY471_13990 [AXO93444.1]
CBM32 (1): DY471_12580 [AXO93198.1]
CBM34+GH13 (1): DY471_20615 [AXO94671.1]
CBM41+CBM48+GH13 (1): DY471_13680 (PulA) [AXO93385.1]
CBM48+GH13 (1): DY471_24885 (GlgB) [AXO95478.1]
CBM50 (3): DY471_22870 (SpoviD) [AXO95103.1]; DY471_07535 [AXO92268.1]; DY471_07500 [AXO92261.1]
CBM50+CBM50 (3): DY471_19050 [AXO94378.1]; DY471_22705 [AXO95072.1]; DY471_12590 [AXO93199.1]
CBM50+CBM50+GH18 (1): DY471_17995 [AXO94179.1]
CBM68+CBM48+GH13 (1): DY471_24035 (PulA) [AXO95320.1]
CBM92 (1): DY471_12725 [AXO93217.1]

Together, these records describe Bacillus anthracis MCCC 1A01412.